L-leucine biosynthesis in Anoxybacteroides amylolyticum

Class: Amino-acid biosynthesis. Proteins placed by automatic annotation (unreviewed entries).

Sub-pathway: L-leucine from 3-methyl-2-oxobutanoate
Step 1 of 4: 2-isopropylmalate synthase (EC 2.3.3.13). Genes: leuA (GFC30_2923, A0A160F2L7)
  3-methyl-2-oxobutanoate + acetyl-CoA + H2O = (2S)-2-isopropylmalate + CoA + H(+) [RHEA:21524]
Step 2 of 4: 3-isopropylmalate dehydratase (EC 4.2.1.33). Genes: leuD (GFC30_2920, A0A160F298), leuC (GFC30_2921, A0A160F2C5)
  (2R,3S)-3-isopropylmalate = (2S)-2-isopropylmalate [RHEA:32287]
Step 3 of 4: 3-isopropylmalate dehydrogenase (EC 1.1.1.85). Genes: leuB (GFC30_2922, A0A160F5S4)
  (2R,3S)-3-isopropylmalate + NAD(+) = 4-methyl-2-oxopentanoate + CO2 + NADH [RHEA:32271]
Step 4 of 4: branched-chain-amino-acid transaminase (EC 2.6.1.42). Genes: ilvE (GFC30_2928, A0A160F574)
  L-isoleucine + 2-oxoglutarate = (S)-3-methyl-2-oxopentanoate + L-glutamate [RHEA:24801]
  L-valine + 2-oxoglutarate = 3-methyl-2-oxobutanoate + L-glutamate [RHEA:24813]
  L-leucine + 2-oxoglutarate = 4-methyl-2-oxopentanoate + L-glutamate [RHEA:18321]
